One subsystem of AGORA2 Bacteroidetes bacterium oral taxon 272 str F0290, a genome-scale metabolic model of Bacteroidetes bacterium oral taxon 272 str F0290, version 2.01: 92 reactions and 100 genes.

- ATP + H2O → ADP + H+ + phosphate in the cytosol. Demand for ATP, Cytosolic, no gene assigned. MetaNetX MNXR892.
- → DNA replication in the cytosol. DNA replication, encoded by HMPREF9012_RS08355 and unknown gene and HMPREF9012_RS06105 and HMPREF9012_RS02350 and unknown genes and HMPREF9012_RS09115 and HMPREF9012_RS07665 and HMPREF9012_RS07230 and HMPREF9012_RS09530 and HMPREF9012_RS07510 and unknown gene and HMPREF9012_RS05785 and unknown genes and (HMPREF9012_RS01020 or HMPREF9012_RS04825 or HMPREF9012_RS04085 or HMPREF9012_RS09475) and HMPREF9012_RS01525 and HMPREF9012_RS09025 and HMPREF9012_RS07600 and HMPREF9012_RS09795 and HMPREF9012_RS08380 and unknown gene and HMPREF9012_RS03610.
- → Protein biosynthesis in the cytosol. Protein biosynthesis, encoded by HMPREF9012_RS00915 and HMPREF9012_RS10725 and HMPREF9012_RS09120 and HMPREF9012_RS01615 and HMPREF9012_RS01620 and (HMPREF9012_RS03045 or HMPREF9012_RS01955) and HMPREF9012_RS00830 and HMPREF9012_RS02690 and HMPREF9012_RS02750 and HMPREF9012_RS08825 and HMPREF9012_RS02745 and HMPREF9012_RS09585 and HMPREF9012_RS09415 and HMPREF9012_RS01685 and HMPREF9012_RS01680 and unknown gene and HMPREF9012_RS09410 and HMPREF9012_RS07485 and HMPREF9012_RS00220 and HMPREF9012_RS00595 and HMPREF9012_RS08945 and HMPREF9012_RS01675 and HMPREF9012_RS01730 and HMPREF9012_RS01555 and unknown gene and HMPREF9012_RS01705 and HMPREF9012_RS05620 and HMPREF9012_RS07870 and unknown gene and HMPREF9012_RS01670 and HMPREF9012_RS08445 and HMPREF9012_RS01740 and HMPREF9012_RS01535 and unknown genes and HMPREF9012_RS01655 and HMPREF9012_RS01645 and HMPREF9012_RS07885 and HMPREF9012_RS01695 and HMPREF9012_RS01720 and HMPREF9012_RS02060 and HMPREF9012_RS01745 and HMPREF9012_RS09460 and unknown gene and HMPREF9012_RS09420 and HMPREF9012_RS01750 and HMPREF9012_RS05370 and HMPREF9012_RS01710 and HMPREF9012_RS00135 and HMPREF9012_RS08220 and HMPREF9012_RS07875 and HMPREF9012_RS01660 and HMPREF9012_RS01725 and HMPREF9012_RS03675 and HMPREF9012_RS03545 and HMPREF9012_RS02095 and HMPREF9012_RS01775 and HMPREF9012_RS01770 and HMPREF9012_RS03460 and HMPREF9012_RS01790 and HMPREF9012_RS05285 and HMPREF9012_RS01690 and HMPREF9012_RS09890 and HMPREF9012_RS03665 and HMPREF9012_RS01610 and HMPREF9012_RS10720 and HMPREF9012_RS01735 and HMPREF9012_RS06755 and HMPREF9012_RS08820 and HMPREF9012_RS10820 and HMPREF9012_RS01665 and HMPREF9012_RS01640 and HMPREF9012_RS01715 and HMPREF9012_RS01780 and HMPREF9012_RS05375 and HMPREF9012_RS01700 and HMPREF9012_RS03670.
- → RNA transcription in the cytosol. RNA transcription, encoded by HMPREF9012_RS07270 and unknown genes and HMPREF9012_RS08375 and HMPREF9012_RS07370 and HMPREF9012_RS00150 and HMPREF9012_RS01630 and HMPREF9012_RS03085 and HMPREF9012_RS01625 and unknown genes and HMPREF9012_RS01785 and HMPREF9012_RS09555.
Boundary reactions, cytosol, leaves the system: 5-deoxyribose.
Boundary reactions, cytosol, both ways: 4,5-dihydroxy-2,3-pentanedione; Produced biomass.
Boundary reactions, extracellular space, both ways: meso-2,6-Diaminoheptanedioate; 2-Oxobutanoate; trans-4-hydroxy-L-proline; 7-Aminoclonazepam; Acetate; Adenosine; Adenosylcobalamin; L-alanine; 7-Amino Nitrozepam; L-arabinose; Arabinotriose; L-arginine; Brivudine; (E)-5-(2-Bromovinyl)Uracil; calcium(2+); Cob(I)alamin; Cob(II)alamin; Cadmium; Chloramphenicol; Chloride; Carbon dioxide; Co2+; chromate; Cu2+; Cytidine; Clonazepam; 2-deoxyadenosine; Deoxycytidine; Gemcitabine; 2,2-Difluorodeoxyuridine; Deoxyguanosine; Deoxyinosine; Deoxyuridine; Fe2+; Fe3+; Folate; Formate; D-Galacturonate; D-glucose; D-glucuronate; L-glutamate; Glycerol; Guanosine; Oxidized glutathione; proton; Water; Hydrogen sulfide; Hg2+; Indole; Inosine; potassium; D-lactate; L-leucine; L-lysine; magnesium; Mn2+; Menaquinone 7; Sodium; Nicotinate; Nitrosochloramphenicol; Ammonium; Nitrazepam, Benzalin, Neozepam; O2; octadecanoate (n-C18:0); Lead; Protoheme; hydrogenphosphate; (R)-Pantothenate; Putrescine; Riboflavin; L-Rhamnose; L-serine; Siroheme; sulfate; Spermidine; Sorivudine; Stachyose; Succinate; Thiamin; L-threonine; Thymidine; L-tryptophan; tetradecanoate (n-C14:0); Uridine; Zinc.

Genes: HMPREF9012_RS08355, HMPREF9012_RS06105, HMPREF9012_RS02350, HMPREF9012_RS09115, HMPREF9012_RS07665, HMPREF9012_RS07230, HMPREF9012_RS09530, HMPREF9012_RS07510, HMPREF9012_RS05785, HMPREF9012_RS01020, HMPREF9012_RS04825, HMPREF9012_RS04085, HMPREF9012_RS09475, HMPREF9012_RS01525, HMPREF9012_RS09025, HMPREF9012_RS07600, HMPREF9012_RS09795, HMPREF9012_RS08380, HMPREF9012_RS03610, HMPREF9012_RS00915, HMPREF9012_RS10725, HMPREF9012_RS09120, HMPREF9012_RS01615, HMPREF9012_RS01620, HMPREF9012_RS03045, HMPREF9012_RS01955, HMPREF9012_RS00830, HMPREF9012_RS02690, HMPREF9012_RS02750, HMPREF9012_RS08825, HMPREF9012_RS02745, HMPREF9012_RS09585, HMPREF9012_RS09415, HMPREF9012_RS01685, HMPREF9012_RS01680, HMPREF9012_RS09410, HMPREF9012_RS07485, HMPREF9012_RS00220, HMPREF9012_RS00595, HMPREF9012_RS08945, HMPREF9012_RS01675, HMPREF9012_RS01730, HMPREF9012_RS01555, HMPREF9012_RS01705, HMPREF9012_RS05620, HMPREF9012_RS07870, HMPREF9012_RS01670, HMPREF9012_RS08445, HMPREF9012_RS01740, HMPREF9012_RS01535, HMPREF9012_RS01655, HMPREF9012_RS01645, HMPREF9012_RS07885, HMPREF9012_RS01695, HMPREF9012_RS01720, HMPREF9012_RS02060, HMPREF9012_RS01745, HMPREF9012_RS09460, HMPREF9012_RS09420, HMPREF9012_RS01750, HMPREF9012_RS05370, HMPREF9012_RS01710, HMPREF9012_RS00135, HMPREF9012_RS08220, HMPREF9012_RS07875, HMPREF9012_RS01660, HMPREF9012_RS01725, HMPREF9012_RS03675, HMPREF9012_RS03545, HMPREF9012_RS02095, HMPREF9012_RS01775, HMPREF9012_RS01770, HMPREF9012_RS03460, HMPREF9012_RS01790, HMPREF9012_RS05285, HMPREF9012_RS01690, HMPREF9012_RS09890, HMPREF9012_RS03665, HMPREF9012_RS01610, HMPREF9012_RS10720, HMPREF9012_RS01735, HMPREF9012_RS06755, HMPREF9012_RS08820, HMPREF9012_RS10820, HMPREF9012_RS01665, HMPREF9012_RS01640, HMPREF9012_RS01715, HMPREF9012_RS01780, HMPREF9012_RS05375, HMPREF9012_RS01700, HMPREF9012_RS03670, HMPREF9012_RS07270, HMPREF9012_RS08375, HMPREF9012_RS07370, HMPREF9012_RS00150, HMPREF9012_RS01630, HMPREF9012_RS03085, HMPREF9012_RS01625, HMPREF9012_RS01785, HMPREF9012_RS09555

Subsystem: Exchange/demand reaction